Quinolate metabolism in Halcyon senegalensis

Class: Secondary metabolite metabolism. Proteins placed by automatic annotation (unreviewed entries).

Member: aminocarboxymuconate-semialdehyde decarboxylase (EC 4.1.1.45). Genes: Acmsd (HALSEN_R03643, A0A851YFE2)
  (2Z,4Z)-2-amino-3-carboxymuconate 6-semialdehyde + H(+) = 2-aminomuconate 6-semialdehyde + CO2 [RHEA:16557]
